EMBL GEMs Tenacibaculum holothuriorum S2 2: Membrane Lipid Metabolism
Organism: Tenacibaculum holothuriorum S2 2
44 reactions and 19 genes.
The model file names no subsystems; reactions are grouped by the subsystem or pathway that their identifiers have in BiGG, VMH, KEGG or MetaCyc, so a group may be only a fragment of its pathway.

- 3-Oxododecanoyl-CoA + CoA => Acetyl-CoA + Decanoyl-CoA (n-C10:0CoA) in the cytosol. Acetyl-CoA C-acyltransferase (decanoyl-CoA) (r) (EC 2.3.1.9), encoded by WP_086030518.1.
- 2 Acetyl-CoA <=> Acetoacetyl-CoA + CoA in the cytosol. Acetyl-CoA C-acetyltransferase (EC 2.3.1.9), encoded by WP_086030518.1 or WP_086030706.1.
- Acetoacetyl-CoA + H+ + NADH <=> (S)-3-Hydroxybutanoyl-CoA + NAD+ in the cytosol. 3-hydroxyacyl-CoA dehydrogenase (acetoacetyl-CoA) (EC 1.1.1.35), encoded by WP_086028874.1.
- (S)-3-Hydroxybutanoyl-CoA <=> Crotonoyl-CoA + H2O in the cytosol. 3-hydroxyacyl-CoA dehydratase (3-hydroxybutanoyl-CoA) (EC 4.2.1.55), encoded by WP_086031507.1.
- Butanoyl-CoA + FAD <=> Crotonoyl-CoA + FADH2 in the cytosol. Acyl-CoA dehydrogenase (butanoyl-CoA) (EC 1.3.99.3), encoded by WP_086030655.1 or WP_086031132.1.
- Acetyl-CoA + Butanoyl-CoA <=> 3-Oxohexanoyl-CoA + CoA in the cytosol. Acetyl-CoA C-acyltransferase (butanoyl-CoA) (r) (EC 2.3.1.9), encoded by WP_086030518.1 or WP_086031005.1.
- 3-Oxohexanoyl-CoA + H+ + NADH <=> (S)-3-Hydroxyhexanoyl-CoA + NAD+ in the cytosol. 3-hydroxyacyl-CoA dehydrogenase (3-oxohexanoyl-CoA) (EC 1.1.1.35), encoded by WP_086028874.1 or WP_086030517.1.
- (S)-3-Hydroxyhexanoyl-CoA <=> H2O + Trans-Hex-2-enoyl-CoA in the cytosol. 3-hydroxyacyl-CoA dehydratase (3-hydroxyhexanoyl-CoA) (EC 4.2.1.74), encoded by WP_086030593.1 or WP_086031507.1.
- FAD + Hexanoyl-CoA (n-C6:0CoA) <=> FADH2 + Trans-Hex-2-enoyl-CoA in the cytosol. Acyl-CoA dehydrogenase (hexanoyl-CoA) (EC 1.3.99.3), encoded by WP_086030655.1 or WP_086031132.1.
- Acetyl-CoA + Hexanoyl-CoA (n-C6:0CoA) <=> 3-Oxooctanoyl-CoA + CoA in the cytosol. Acetyl-CoA C-acyltransferase (hexanoyl-CoA) (r) (EC 2.3.1.9), encoded by WP_086030518.1 or WP_086031005.1.
- 3-Oxooctanoyl-CoA + H+ + NADH <=> (S)-3-Hydroxyoctanoyl-CoA + NAD+ in the cytosol. 3-hydroxyacyl-CoA dehydrogenase (3-oxooctanoyl-CoA) (EC 1.1.1.35), encoded by WP_086028874.1 or WP_086030517.1.
- (S)-3-Hydroxyoctanoyl-CoA <=> H2O + Trans-Oct-2-enoyl-CoA in the cytosol. 3-hydroxyacyl-CoA dehydratase (3-hydroxyoctanoyl-CoA) (EC 4.2.1.74), encoded by WP_086030593.1 or WP_086031507.1.
- FAD + Octanoyl-CoA (n-C8:0CoA) <=> FADH2 + Trans-Oct-2-enoyl-CoA in the cytosol. Acyl-CoA dehydrogenase (octanoyl-CoA) (EC 1.3.99.3), encoded by WP_086030655.1 or WP_086031132.1.
- Acetyl-CoA + Octanoyl-CoA (n-C8:0CoA) <=> 3-Oxodecanoyl-CoA + CoA in the cytosol. Acetyl-CoA C-acyltransferase (octanoyl-CoA) (r) (EC 2.3.1.9), encoded by WP_086030518.1 or WP_086031005.1.
- 3-Oxodecanoyl-CoA + H+ + NADH <=> (S)-3-Hydroxydecanoyl-CoA + NAD+ in the cytosol. 3-hydroxyacyl-CoA dehydrogenase (3-oxodecanoyl-CoA) (EC 1.1.1.35), encoded by WP_086028874.1 or WP_086030517.1.
- (S)-3-Hydroxydecanoyl-CoA <=> Trans-Dec-2-enoyl-CoA + H2O in the cytosol. 3-hydroxyacyl-CoA dehydratase (3-hydroxydecanoyl-CoA) (EC 4.2.1.74), encoded by WP_086030593.1 or WP_086031507.1.
- Decanoyl-CoA (n-C10:0CoA) + FAD <=> Trans-Dec-2-enoyl-CoA + FADH2 in the cytosol. Acyl-CoA dehydrogenase (decanoyl-CoA) (EC 1.3.99.3), encoded by WP_086030655.1 or WP_086031132.1.
- Acetyl-CoA + Dodecanoyl-CoA (n-C12:0CoA) <=> 3-Oxotetradecanoyl-CoA + CoA in the cytosol. Acetyl-CoA C-acyltransferase (dodecanoyl-CoA) (r) (EC 2.3.1.9), encoded by WP_086030518.1.
- 3-Oxotetradecanoyl-CoA + H+ + NADH <=> (S)-3-Hydroxytetradecanoyl-CoA + NAD+ in the cytosol. 3-hydroxyacyl-CoA dehydrogenase (3-oxotetradecanoyl-CoA) (EC 1.1.1.35), encoded by WP_086028874.1 or WP_086030517.1.
- (S)-3-Hydroxytetradecanoyl-CoA <=> H2O + Trans-Tetradec-2-enoyl-CoA in the cytosol. 3-hydroxyacyl-CoA dehydratase (3-hydroxytetradecanoyl-CoA) (EC 4.2.1.74), encoded by WP_086030593.1 or WP_086031507.1.
- FAD + Tetradecanoyl-CoA (n-C14:0CoA) <=> FADH2 + Trans-Tetradec-2-enoyl-CoA in the cytosol. Acyl-CoA dehydrogenase (tetradecanoyl-CoA) (EC 1.3.99.3), encoded by WP_086030655.1 or WP_086031132.1.
- Tetradecenoyl-CoA (n-C14:1CoA) <=> Trans-Tetradec-2-enoyl-CoA in the cytosol. 3-cis-2-trans-enoyl-CoA isomerase (EC 5.3.3.8), encoded by WP_086031507.1.
- Acetyl-CoA + Tetradecanoyl-CoA (n-C14:0CoA) <=> 3-Oxohexadecanoyl-CoA + CoA in the cytosol. Acetyl-CoA C-acyltransferase (tetradecanoyl-CoA) (r) (EC 2.3.1.9), encoded by WP_086030518.1 or WP_086031005.1.
- 3-Oxohexadecanoyl-CoA + H+ + NADH <=> (S)-3-Hydroxyhexadecanoyl-CoA + NAD+ in the cytosol. 3-hydroxyacyl-CoA dehydrogenase (3-oxohexadecanoyl-CoA) (EC 1.1.1.35), encoded by WP_086028874.1 or WP_086030517.1.
- (S)-3-Hydroxyhexadecanoyl-CoA <=> H2O + Trans-Hexadec-2-enoyl-CoA in the cytosol. 3-hydroxyacyl-CoA dehydratase (3-hydroxyhexadecanoyl-CoA) (EC 4.2.1.74), encoded by WP_086030593.1 or WP_086031507.1.
- FAD + Palmitoyl-CoA (n-C16:0CoA) <=> FADH2 + Trans-Hexadec-2-enoyl-CoA in the cytosol. Acyl-CoA dehydrogenase (hexadecanoyl-CoA) (EC 1.3.99.3), encoded by WP_086030655.1 or WP_086031132.1.
- Hexadecenoyl-CoA (n-C16:1CoA) <=> Trans-Hexadec-2-enoyl-CoA in the cytosol. 3-cis-2-trans-enoyl-CoA isomerase (EC 5.3.3.8), encoded by WP_086031507.1.
- 3-Oxooctadecanoyl-CoA + CoA <=> Acetyl-CoA + Palmitoyl-CoA (n-C16:0CoA) in the cytosol. Acetyl-CoA acyltransferase (hexadecanoyl-CoA), (r), no gene assigned.
- Acetyl-CoA + ATP + Bicarbonate => ADP + H+ + Malonyl-CoA + Phosphate in the cytosol. Acetyl-CoA carboxylase (EC 6.4.1.2), no gene assigned.
- Acyl carrier protein + Malonyl-CoA <=> CoA + Malonyl-[acyl-carrier protein] in the cytosol. Malonyl-CoA-ACP transacylase (EC 2.3.1.86), encoded by WP_086031017.1 or (WP_028891431.1 and WP_086031017.1).
- Acetyl-ACP + H+ + Malonyl-[acyl-carrier protein] => Acyl carrier protein + Acetoacetyl-ACP + CO2 in the cytosol. Beta-ketoacyl-ACP synthase (EC 2.3.1.86), encoded by WP_086029500.1 or WP_086029630.1 or WP_086029871.1 or (WP_086029630.1 and WP_086030614.1).
- Acyl carrier protein + Acetyl-CoA <=> Acetyl-ACP + CoA in the cytosol. Acetyl-CoA ACP transacylase (EC 2.3.1.86), encoded by WP_086029500.1 or WP_086029630.1 or WP_086029871.1 or WP_086029928.1 or WP_086030614.1 or (WP_028891431.1 and WP_086029928.1).
- Acetyl-CoA + H+ + Malonyl-[acyl-carrier protein] => Acetoacetyl-ACP + CO2 + CoA in the cytosol. Beta-ketoacyl-ACP synthase (2) (EC 2.3.1.180), encoded by WP_086029630.1 or WP_086029871.1 or WP_086029928.1 or (WP_086029630.1 and WP_086030614.1).
- Dodecanoyl-ACP (n-C12:0ACP) + 2 H+ + Malonyl-[acyl-carrier protein] + NADPH => (R)-3-Hydroxytetradecanoyl-[acyl-carrier protein] + Acyl carrier protein + CO2 + NADP+ in the cytosol. 3-hydroxy-myristoyl-ACP synthesis, encoded by (WP_086029630.1 and WP_086030430.1) or (WP_086029039.1 and WP_086029630.1 and WP_086030614.1) or (WP_086029630.1 and WP_086030430.1 and WP_086030614.1).
- H+ + Malonyl-[acyl-carrier protein] => Acetyl-ACP + CO2 in the cytosol. Malonyl-ACP decarboxylase (EC 4.1.1.87), encoded by WP_086029630.1 or WP_086029871.1.
- Dodecanoyl-CoA (n-C12:0CoA) + FAD => Trans-Dodec-2-enoyl-CoA + FADH2 in the cytosol. Acyl-CoA dehydrogenase (dodecanoyl-CoA) (EC 1.3.99.3), encoded by WP_086030655.1 or WP_086031132.1.
- (S)-3-Hydroxydodecanoyl-CoA <=> Trans-Dodec-2-enoyl-CoA + H2O in the cytosol. 3-hydroxyacyl-CoA dehydratase (3-hydroxydodecanoyl-CoA) (EC 4.2.1.74), encoded by WP_086031507.1.
- FAD + Stearoyl-CoA (n-C18:0CoA) <=> FADH2 + Trans-Octadec-2-enoyl-CoA in the cytosol. Acyl-CoA dehydrogenase (octadecanoyl-CoA), encoded by WP_086030655.1 or WP_086031132.1.
- Octadecenoyl-CoA (n-C18:1CoA) <=> Trans-Octadec-2-enoyl-CoA in the cytosol. 3-cis-2-trans-enoyl-CoA isomerase (EC 5.3.3.8), encoded by WP_086031507.1.
- (S)-3-Hydroxyoctadecanoyl-CoA <=> H2O + Trans-Octadec-2-enoyl-CoA in the cytosol. 3-hydroxyacyl-CoA dehydratase (3-hydroxyoctadecanoyl-CoA) (EC 4.2.1.134), encoded by WP_086031507.1.
- 3-Oxododecanoyl-CoA + H+ + NADH <=> (S)-3-Hydroxydodecanoyl-CoA + NAD+ in the cytosol. 3-hydroxyacyl-CoA dehydrogenase (3-oxododecanoyl-CoA) (EC 1.1.1.35), encoded by WP_086028874.1 or WP_086030517.1.
- 3-Oxooctadecanoyl-CoA + H+ + NADH <=> (S)-3-Hydroxyoctadecanoyl-CoA + NAD+ in the cytosol. 3-hydroxyacyl-CoA dehydrogenase (3-oxooctadecanoyl-CoA), peroxisomal (EC 1.1.1.35), encoded by WP_086028874.1.
- H2O + 0.02 CDPdiacylglycerol (E coli) => CMP + 2 H+ + 0.02 Phosphatidate (E.coli) in the cytosol. CDP-Diacylglycerol pyrophostatase (Ecoli), no gene assigned.
- CTP + H+ + 0.02 Phosphatidate (E.coli) <=> Diphosphate + 0.02 CDPdiacylglycerol (E coli) in the cytosol. CDP-Diacylglycerol synthetase (Ecoli), encoded by WP_086030387.1.

Genes: WP_086030518.1, WP_086030706.1, WP_086031005.1, WP_086030655.1, WP_086031132.1, WP_086029500.1, WP_086029630.1, WP_086029871.1, WP_086029928.1, WP_086030614.1, WP_028891431.1, WP_086031507.1, WP_086030387.1, WP_086030593.1, WP_086028874.1, WP_086030517.1, WP_086030430.1, WP_086029039.1, WP_086031017.1